# DNA damage response > DNA damage sensing and signalling > DNA damage checkpoint activation > ATR-ATRIP DNA damage sensor complex > kinase component ATR

Organism: Quercus lobata
Source: MapMan bin assignment (PLAZA 5.0)

Genes assigned to this bin (1):
- QL11p052553

Identifier: 14.1.3.1.1
Parent bin: DNA damage response > DNA damage sensing and signalling > DNA damage checkpoint activation > ATR-ATRIP DNA damage sensor complex
